# External stimuli response > virus > tobamovirus multiplication > replication host factor (TOM2B)

Organism: Oropetium thomaeum
Source: MapMan bin assignment (PLAZA 5.0)

Genes assigned to this bin (1):
- Ot_Chr1_gn30985

Identifier: 26.11.2.3
Parent bin: External stimuli response > virus > tobamovirus multiplication
